7-cyano-7-deazaguanine biosynthesis in Candidatus Criblamydia sequanensis CRIB-18

Class: Purine metabolism. Proteins placed by automatic annotation (unreviewed entries).

Member: 6-carboxytetrahydropterin synthase (EC 4.1.2.50). Genes: queD (CSEC_2275, A0A090D135)
  7,8-dihydroneopterin 3'-triphosphate + H2O = 6-carboxy-5,6,7,8-tetrahydropterin + triphosphate + acetaldehyde + 2 H(+) [RHEA:27966]
Member: 7-carboxy-7-deazaguanine synthase (EC 4.3.99.3). Genes: queE (CSEC_2143, A0A090E2T1)
  6-carboxy-5,6,7,8-tetrahydropterin + H(+) = 7-carboxy-7-carbaguanine + NH4(+) [RHEA:27974]
Member: 7-cyano-7-deazaguanine synthase (EC 6.3.4.20). Genes: quec3 (CSEC_2142, A0A090D353)
  7-carboxy-7-carbaguanine + NH4(+) + 2 ATP = 7-cyano-7-carbaguanine + 2 AMP + 2 diphosphate + 2 H(+) [RHEA:27982]
